One subsystem of EMBL GEMs Bacillus drentensis FJAT 10044, a genome-scale metabolic model of Bacillus drentensis FJAT 10044: 20 reactions and 15 genes.
The model file names no subsystems; reactions are grouped by the subsystem or pathway that their identifiers have in BiGG, VMH, KEGG or MetaCyc, so a group may be only a fragment of its pathway.

1. Adenosylhomocysteinase, EC 3.3.1.1
   S-Adenosyl-L-homocysteine + H2O <-> Adenosine + L-Homocysteine  (cytosol)

2. Cystathionine beta synthase, EC 4.2.1.22
   L-Homocysteine + L-Serine -> L-Cystathionine + H2O  (cytosol)
   Genes: A6753_RS19620 [WP_066257276_1]

3. Cystathionine b-lyase, EC 4.4.1.8
   L-Cystathionine + H2O -> L-Homocysteine + Ammonium + Pyruvate  (cytosol)
   Genes: A6753_RS15145 [WP_066255096_1]

4. Methionine synthase, EC 2.1.1.13
   5-Methyltetrahydrofolate + L-Homocysteine -> H+ + L-Methionine + 5,6,7,8-Tetrahydrofolate  (cytosol)
   Genes: metE [WP_066249873_1] or A6753_RS04925 [WP_066250450_1] or metH [WP_066258450_1]

5. Methionine adenosyltransferase, EC 2.5.1.6
   ATP + H2O + L-Methionine -> S-Adenosyl-L-methionine + Phosphate + Diphosphate  (cytosol)
   Genes: metK [WP_066258300_1]

6. Methionine g lyase, EC 4.4.1.11
   H2O + L-Methionine -> 2-Oxobutanoate + Ammonium + Methanethiol  (cytosol)
   Genes: megL [WP_066258175_1]

7. Methionine oxidation (spontaneous)
   Hydrogen peroxide + L-Methionine -> H2O + L-Methionine Sulfoxide  (cytosol)
   Genes: none (spontaneous)

8. L-methionine-S-oxide reductase, EC 1.8.4.14
   L-Methionine Sulfoxide + Reduced thioredoxin -> H2O + L-Methionine + Oxidized thioredoxin  (cytosol)
   Genes: msrB [WP_066256831_1]

9. Methionine oxidation 2 (spontaneous)
   Hydrogen peroxide + L-Methionine -> H2O + L-methionine-R-sulfoxide  (cytosol)
   Genes: none (spontaneous)

10. L-methionine-R-sulfoxide reductase, EC 1.8.4.14
   L-methionine-R-sulfoxide + Reduced thioredoxin -> H2O + L-Methionine + Oxidized thioredoxin  (cytosol)
   Genes: msrB [WP_066256831_1]

11. S-adenosylhomocysteine nucleosidase, EC 3.2.2.9
   S-Adenosyl-L-homocysteine + H2O -> Adenine + S-Ribosyl-L-homocysteine  (cytosol)
   Genes: WP_066254430.1 or mtnN [WP_066257762_1]

12. S-ribosylhomocysteine cleavage enzyme, EC 4.4.1.21
   S-Ribosyl-L-homocysteine -> 4,5-dihydroxy-2,3-pentanedione + L-Homocysteine  (cytosol)
   Genes: A6753_RS22400 [WP_066258319_1]

13. 4,5-dihydroxy-2,3-pentanedione cyclization (spontaneous)
   4,5-dihydroxy-2,3-pentanedione -> H2O + 4-hydroxy-5-methyl-3(2H)-furanone  (cytosol)
   Genes: none (spontaneous)

14. Homoserine O trans acetylase, EC 2.3.1.31
   Acetyl-CoA + L-Homoserine <-> CoA + O Acetyl L homoserine  (cytosol)
   Genes: A6753_RS12245 [WP_066253668_1] or A6753_RS23315 [WP_066258616_1] or metA [WP_066260226_1]

15. O acetylhomoserine  thiol  lyase, EC 2.5.1.49
   Hydrogen sulfide + O Acetyl L homoserine -> Acetate + H+ + L-Homocysteine  (cytosol)
   Genes: A6753_RS23315 [WP_066258616_1]

16. Homoserine O-succinyltransferase, EC 2.3.1.46
   L-Homoserine + Succinyl-CoA -> CoA + O-Succinyl-L-homoserine  (cytosol)
   Genes: metA [WP_066260226_1]

17. O-succinylhomoserine lyase (L-cysteine), EC 2.5.1.48
   L-Cysteine + O-Succinyl-L-homoserine -> L-Cystathionine + H+ + Succinate  (cytosol)
   Genes: A6753_RS23315 [WP_066258616_1]

18. O succinylhomoserine lyase  H2S, EC 2.5.1.-, 2.5.1.48
   Hydrogen sulfide + O-Succinyl-L-homoserine -> L-Homocysteine + Succinate  (cytosol)
   Genes: A6753_RS22885 [WP_066258442_1]

19. O-succinylhomoserine lyase (H2S), EC 2.5.1.48
   Hydrogen sulfide + O-Succinyl-L-homoserine -> H+ + L-Homocysteine + Succinate  (cytosol)
   Genes: A6753_RS23315 [WP_066258616_1]

20. O succinylhomoserine lyase  elimination   reversible, EC 4.2.99.9
   H2O + O-Succinyl-L-homoserine -> 2-Oxobutanoate + H+ + Ammonium + Succinate  (cytosol)
   Genes: A6753_RS22885 [WP_066258442_1]

Genes: WP_066254430.1, mtnN, A6753_RS23315, A6753_RS15145, A6753_RS19620, A6753_RS12245, metA, metK, megL, metE, A6753_RS04925, metH, msrB, A6753_RS22400, A6753_RS22885

Subsystem: Methionine Metabolism